EMBL GEMs Pontibacter korlensis X14 1T: Folate biosynthesis
Organism: Pontibacter korlensis X14 1T
3 reactions and 4 genes.
The model file names no subsystems; reactions are grouped by the subsystem or pathway that their identifiers have in BiGG, VMH, KEGG or MetaCyc, so a group may be only a fragment of its pathway.

1. Dihydroneopterin aldolase (DHNPA_1)
   Dihydroneopterin => Glycolaldehyde + 2 Amino 4 hydroxy 6 hydroxymethyl 7 8 dihydropteridine  (cytosol)
   Genes: WP_046310436.1 or WP_046313539.1

2. Dihydropteroate synthase (DHPS)
   4-Aminobenzoate + 2 Amino 4 hydroxy 6 hydroxymethyl 7 8 dihydropteridine => Dihydropteroate + H2O  (cytosol)
   Genes: WP_084694906.1

3. PABB, EC 2.6.1.85
   Chorismate + Ammonium => 4-amino-4-deoxychorismate + H2O  (cytosol)
   Genes: WP_046312705.1

Genes: WP_046310436.1, WP_046313539.1, WP_084694906.1, WP_046312705.1